Gut microbiome atlas model msp_1100: Primary bile acid biosynthesis
Organism: unclassified Clostridiales 5 (metagenomic species pangenome msp_1100)
4 reactions.
The model file names no subsystems; reactions are grouped by the subsystem or pathway that their identifiers have in BiGG, VMH, KEGG or MetaCyc, so a group may be only a fragment of its pathway.

1. Taurocholate amidohydrolase (rxn02015), EC 3.5.1.24
   H2O + Taurocholate ⇌ Taurine + Cholate  (cytosol)

2. chenodeoxycholoyltaurine amidohydrolase (rxn02796), EC 3.5.1.24, 3.5.1.74
   H2O + Taurochenodeoxycholate ⇌ Taurine + Chenodiol  (cytosol)

3. Glycochenodeoxycholate amidohydrolase (rxn02795), EC 3.5.1.24
   H2O + Glycochenodeoxycholate ⇌ Glycine + Chenodiol  (cytosol)

4. Glycocholate amidohydrolase (rxn04068), EC 3.5.1.24
   H2O + Glycocholate ⇌ Glycine + Cholate  (cytosol)